Amino sugar and nucleotide sugar metabolism - Candidatus Mycoplasma haematominutum
KEGG pathway mhb00520
Organism: Candidatus Mycoplasma haematominutum (Prokaryotes > Bacteria > Mycoplasmatota > Mycoplasma)
Derived from the reference map by orthology, which does not show that the pathway is active here.
Class: Metabolism > Glycan biosynthesis and metabolism

Reactions
- D-Mannose 6-phosphate <=> D-Mannose 1-phosphate (R01818, EC 5.4.2.8). Catalysed by phosphomannomutase: manB (MHM_00300).
- N-Acetyl-D-glucosamine => N-Acetyl-D-glucosamine 6-phosphate. Protein N(pi)-phospho-L-histidine + N-Acetyl-D-glucosamine <=> Protein histidine + N-Acetyl-D-glucosamine 6-phosphate (R05199, EC 2.7.1.193). Catalysed by sugar PTS system EIIA component: crr (MHM_00080).
- N-Acetylmuramate => N-Acetylmuramic acid 6-phosphate. N-Acetylmuramate + Protein N(pi)-phospho-L-histidine <=> N-Acetylmuramic acid 6-phosphate + Protein histidine (R08559, EC 2.7.1.192). Catalysed by sugar PTS system EIIA component: crr.
- alpha-D-Glucose 6-phosphate <=> beta-D-Fructose 6-phosphate (R02740, EC 5.3.1.9). Catalysed by glucose-6-phosphate isomerase: pgi (MHM_00100).
- alpha-D-Glucose 6-phosphate <=> D-Fructose 6-phosphate (R13199, EC 5.3.1.9). Catalysed by glucose-6-phosphate isomerase: pgi.
- D-Glucose => alpha-D-Glucose 6-phosphate. Protein N(pi)-phospho-L-histidine + D-Glucose <=> Protein histidine + alpha-D-Glucose 6-phosphate (R02738, EC 2.7.1.199). Catalysed by sugar PTS system EIIA component: crr; glucose PTS system EIICB or EIICBA component: ptsG (MHM_05260).
